Lipopolysaccharide biosynthesis - Bacteroides zhangwenhongii
KEGG pathway bza00540
Organism: Bacteroides zhangwenhongii (Prokaryotes > Bacteria > Bacteroidota > Bacteroides)
Genes are placed on KEGG's reference pathway by orthology. The organism may not use every step.
Only part of this genome's gene assignments is listed here.
Class: Metabolism > Glycan biosynthesis and metabolism

[Reactions]
  UDP-N-acetyl-alpha-D-glucosamine => UDP-3-O-(3-hydroxytetradecanoyl)-N-acetylglucosamine. (3R)-3-Hydroxytetradecanoyl-[acyl-carrier protein] + UDP-N-acetyl-alpha-D-glucosamine <=> Acyl-carrier protein + UDP-3-O-(3-hydroxytetradecanoyl)-N-acetylglucosamine (R04567, EC 2.3.1.129). Catalysed by UDP-N-acetylglucosamine acyltransferase: lpxA (ACNOHN_09575).
  UDP-2,3-bis(3-hydroxytetradecanoyl)glucosamine + Lipid X => Lipid A disaccharide. UDP-2,3-bis(3-hydroxytetradecanoyl)glucosamine + Lipid X <=> UDP + Lipid A disaccharide (R04606, EC 2.4.1.182). Catalysed by lipid-A-disaccharide synthase: lpxB (ACNOHN_08895).
  Lipid A disaccharide => 2,3,2'3'-Tetrakis(3-hydroxytetradecanoyl)-D-glucosaminyl-1,6-beta-D-glucosamine 1,4'-bisphosphate. ATP + Lipid A disaccharide <=> ADP + 2,3,2'3'-Tetrakis(3-hydroxytetradecanoyl)-D-glucosaminyl-1,6-beta-D-glucosamine 1,4'-bisphosphate (R04657, EC 2.7.1.130). Catalysed by tetraacyldisaccharide 4'-kinase: lpxK (ACNOHN_23110).
